Xylene degradation - Tuanshanicoccus yangjingiae
KEGG pathway tya00622
Organism: Tuanshanicoccus yangjingiae (Prokaryotes > Bacteria > Bacilli > Tuanshanicoccus)
The steps and any description are KEGG's general ones. This genome's genes are matched to them by orthology.
Only part of this genome's gene assignments is listed here.
Class: Metabolism > Xenobiotics biodegradation and metabolism

[Reactions]
  4-Methylcatechol => 2-Hydroxy-5-methyl-cis,cis-muconic semialdehyde. 4-Methylcatechol + Oxygen <=> 2-Hydroxy-5-methyl-cis,cis-muconic semialdehyde (R05295, EC 1.13.11.2). Catalysed by catechol 2,3-dioxygenase: JDW14_06340.
  2,3-Dihydroxytoluene => 2-Hydroxy-6-keto-2,4-heptadienoate. 2,3-Dihydroxytoluene + Oxygen <=> 2-Hydroxy-6-keto-2,4-heptadienoate (R04089, EC 1.13.11.2). Catalysed by catechol 2,3-dioxygenase: JDW14_06340.
